Organism: Fusobacterium gonidiaformans 3-1-5R. Proteins placed by automatic annotation (unreviewed entries).

Member: lipid IVA 3-deoxy-D-manno-octulosonic acid transferase (EC 2.4.99.12). Genes: waaA (FSBG_00273, E5BF95)
  lipid IVA (E. coli) + CMP-3-deoxy-beta-D-manno-octulosonate = alpha-Kdo-(2->6)-lipid IVA (E. coli) + CMP + H(+) [RHEA:28066]

Pathway: LPS core biosynthesis (bacterial outer membrane biogenesis) in Fusobacterium gonidiaformans 3-1-5R.
